EMBL GEMs Salinivirga cyanobacteriivorans L21 Spi D4, a genome-scale metabolic model of Salinivirga cyanobacteriivorans L21 Spi D4: subsystems with one or two reactions
The model file names no subsystems; reactions are grouped by the subsystem or pathway that their identifiers have in BiGG, VMH, KEGG or MetaCyc, so a group may be only a fragment of its pathway.

Benzoate degradation
- CoA + 3-Oxoadipyl-CoA => Acetyl-CoA + Succinyl-CoA in the cytosol. 3-oxoadipyl-CoA thiolase (EC 2.3.1.174), encoded by WP_057954362.1.

Aminosugars metabolism
- N-Acetyl-D-glucosamine 6-phosphate <=> N-Acetyl-D-glucosamine 1-phosphate in the cytosol. Phosphoacetylglucosamine mutase (EC 5.4.2.3), no gene assigned.

Propanoate metabolism
- ATP + CoA + Propionate (n-C3:0) => AMP + Propanoyl-CoA + Diphosphate in the cytosol. Acetyl-CoA synthase (propionate) (EC 6.2.1.17), no gene assigned.
- ATP + Bicarbonate + Propanoyl-CoA => ADP + H+ + (S)-Methylmalonyl-CoA + Phosphate in the cytosol. Propionyl-CoA carboxylase (EC 6.4.1.3), encoded by WP_057954630.1 or (WP_057954441.1 and WP_057954774.1).

Pyruvate Met
- Acetyl phosphate + H2O => Acetate + H+ + Phosphate in the cytosol. Acylphosphatase (2) (EC 3.6.1.7), encoded by WP_057954650.1.

Nucleotides
- DAMP + DATP <=> 2 DADP in the cytosol. Adenylate kinase (d form), encoded by WP_057952877.1.
- ATP + H+ + Sulfate => Adenosine 5'-phosphosulfate + Diphosphate in the cytosol. Sulfate adenylyltransferase (EC 2.7.7.4), encoded by WP_057954451.1 and WP_095532313.1.

IMP Biosynthesis
- 5-amino-1-(5-phospho-D-ribosyl)imidazole + CO2 <=> 5-amino-1-(5-phospho-D-ribosyl)imidazole-4-carboxylate + H+ in the cytosol. Phosphoribosylaminoimidazole carboxylase (EC 4.1.1.21), no gene assigned.

Glycerolipid metabolism
- D-Glyceraldehyde + H+ + NADPH => Glycerol + NADP+ in the cytosol. Alcohol dehydrogenase  glycerol  NADP (EC 1.1.1.72), encoded by WP_057951563.1 or WP_057953622.1.
- D-Glyceraldehyde + H2O + NAD+ => (R)-Glycerate + 2 H+ + NADH in the cytosol. D-Glyceraldehyde dehydrogenase (EC 1.2.1.3), encoded by WP_057951368.1.

Tryptophan metabolism
- H2O + NAD+ + Indole 3 acetaldehyde => 2 H+ + NADH + Indole 3 acetate in the cytosol. Aldehyde dehydrogenase (indole-3-acetaldehyde, NAD) (EC 1.2.1.3), encoded by WP_057951368.1.
- 2-Oxoglutarate + L-Tryptophan <=> L-Glutamate + Indolepyruvate in the cytosol. Tryptophan transaminase (EC 2.6.1.27), encoded by WP_057951616.1 or WP_057951734.1.

Starch metabolism
- 199 H2O + Amylose (n=300 repeat units, alpha-1,4-glc) => 100 D-Glucose + 100 Maltose in the extracellular space. Amylose hydrolysis by alpha-1,4-amylase, encoded by WP_057954109.1.

Phenylalanine, tyrosine and tryptophan biosynthesis
- Chorismate + Ammonium => Anthranilate + H+ + H2O + Pyruvate in the cytosol. Anthranilate synthase 2 (EC 4.1.3.27), encoded by WP_057953736.1 and WP_081421543.1.

Sulfur metabolism
- Adenosine 5'-phosphosulfate + Reduced thioredoxin => AMP + 2 H+ + Sulfite + Oxidized thioredoxin in the cytosol. Adenosine 5'-phosphosulfate reductase; (EC 1.8.4.10), encoded by WP_057954452.1.

ATP-driven transport
- ATP [cytosol] + H2O [cytosol] + L-Arginine [extracellular space] => ADP [cytosol] + L-Arginine [cytosol] + H+ [cytosol] + Phosphate [cytosol]. L-arginine transport via ABC system (EC 3.6.3.21), no gene assigned.

Other Amino Acid Metabolism
- Choline + NAD+ => Betaine aldehyde + H+ + NADH in the cytosol. Choline dehydrogenase (EC 1.1.1.1), encoded by WP_057953573.1.

Purine metabolism
- ATP + Deoxyadenosine => ADP + DAMP + H+ in the cytosol. Deoxyadenosine kinase (EC 2.7.1.76), encoded by WP_057952938.1.
- ATP + Deoxyguanosine => ADP + DGMP + H+ in the cytosol. Deoxyguanosine kinase (EC 2.7.1.113, 2.7.1.145, 2.7.1.74), encoded by WP_057952308.1.

Folate biosynthesis
- Dihydroneopterin => Glycolaldehyde + 2 Amino 4 hydroxy 6 hydroxymethyl 7 8 dihydropteridine in the cytosol. Dihydroneopterin aldolase, encoded by WP_081421467.1 or WP_081421474.1.
- Chorismate + Ammonium => 4-amino-4-deoxychorismate + H2O in the cytosol. PABB (EC 2.6.1.85), no gene assigned.

UTP/CTP de novo Synthesis
- (S)-Dihydroorotate + Menaquinone 6 <=> Orotate + Menaquinol 6 in the cytosol. DHORD3 (EC 1.3.3.1), no gene assigned.

Pyrimidine catabolism
- 5,6-dihydrouracil + NADP+ <=> H+ + NADPH + Uracil in the cytosol. Dihydrouracil dehydrogenase (NADP) (EC 1.3.1.2), encoded by WP_057952120.1 or WP_057952225.1.

Cellulose Metabolism
- 124 H2O + Celluose (n=500 repeating units, beta-1,4 glc) => 125 Cellulose (n=4 repeating units) in the extracellular space. Endoglucanase (beta-1,4 glc) (extracellular), encoded by WP_057954050.1.

Respiratory chain
- NADP+ + Reduced ferredoxin <=> H+ + NADPH + Oxidized ferredoxin in the cytosol. FRDO (EC 1.18.1.2), encoded by WP_057953936.1 and WP_057953937.1.
- D-Lactate + Menaquinone 6 => Pyruvate + Menaquinol 6 in the cytosol. LDH D1, encoded by WP_057953883.1.

Galactose metabolism
- Alpha-D-Galactose 1-phosphate + H+ + UTP <=> Diphosphate + UDPgalactose in the cytosol. Galactose 1 phosphate uridylyltransferase (EC 2.7.7.64), no gene assigned.

One carbon pool by folate
- 5,6,7,8-Tetrahydrofolate + S Aminomethyldihydrolipoylprotein => 5,10-Methylenetetrahydrofolate + Ammonium + Dihydrolipolprotein in the cytosol. Glycine cleavage complex (EC 2.1.2.10), encoded by WP_057954463.1 or (WP_057953307.1 and WP_057954463.1).

Glycogen Metabolism
- 1124 H2O + Glycogen (n=1500 repeat units) (glc alpha 1,4/6 glc) => 750 D-Glucose + 375 Maltose in the extracellular space. Glycogen hydrolysis by samylases, encoded by WP_057954109.1.

Glutathione metabolism
- 2 Reduced glutathione + Hydrogen peroxide => Oxidized glutathione + 2 H2O in the cytosol. Glutathione peridoxase (EC 1.11.1.9), encoded by WP_057952751.1.

Nitrite metabolism
- 2 H+ + NADH + Hydroxylamine => H2O + NAD+ + Ammonium in the cytosol. Hydroxylamine reductase (EC 1.7.99.1), encoded by WP_057954906.1.
- Nitrate + Reduced thioredoxin => H2O + Nitrite + Oxidized thioredoxin in the cytosol. NTRARz, encoded by WP_057954783.1.

Tyrosine metabolism
- 2-Hydroxyhepta-2-4-dienedioate <=> 2-Oxohept-3-ene-1,7-dioate in the cytosol. 2-hydroxyhepta-2,4-diene-1,7-dioate isomerase, encoded by WP_057954337.1.

Citrate cycle (TCA cycle)
- Isocitrate + NAD+ <=> 2-Oxoglutarate + CO2 + NADH in the cytosol. Isocitrate dehydrogenase (NAD) (EC 1.1.1.41), encoded by WP_057952051.1.

Carbohydrates and related molecules
- ATP + 2-Inosose => ADP + Dihydroxyacetone phosphate + 2 H+ + Malonate semialdehyde in the cytosol. Inositol catabolic reactions  lumped, no gene assigned.
- Beta D glucose 6 phosphate <=> Beta D Glucose 1 phosphate in the cytosol. B phosphoglucomutase (EC 5.4.2.6), no gene assigned.

Channel-type facilitator
- Potassium [cytosol] + H+ [extracellular space] => H+ [cytosol] + Potassium [extracellular space]. Potassium transport out via proton antiport, encoded by WP_057952414.1 or WP_057953352.1 or WP_057953353.1 or WP_057953354.1 or WP_057953355.1 or WP_057953708.1.

Anaplerotic Pathway
- Menaquinol 8 + 2 Pyruvate + Dihydrolipoyl carrier protein LarG <=> 2 D-Lactate + Menaquinone 8 + Lipoyl carrier protein LarG in the cytosol. Lactate dehydrogenase, no gene assigned.

Laminarine Metabolism
- 14 H2O + Laminarin (n=30 repeat units, beta -1,3 glc) => 15 Laminaribiose in the extracellular space. Laminarinase (extracellular), encoded by WP_057953810.1.

Starch and sucrose metabolism
- H2O + Maltose => 2 D-Glucose in the cytosol. Alpha glucosidase (EC 3.2.1.20), encoded by WP_057954431.1.
- Maltose + Phosphate => D-Glucose + Beta D Glucose 1 phosphate in the cytosol. Maltose phosphorylase (EC 2.4.1.8), encoded by WP_057953770.1.

Fructose and mannose metabolism
- GTP + H+ + D-Mannose 1-phosphate => GDP-D-mannose + Diphosphate in the cytosol. Mannose 1 phosphate guanylyltransferase (EC 2.7.7.13), encoded by WP_057951804.1.

Inositol phosphate metabolism
- D-Glucose 6-phosphate => 1D-myo-Inositol 1-phosphate in the cytosol. Myo Inositol 1 phosphate synthase (EC 5.5.1.4), no gene assigned.

Nicotinate and nicotinamide metabolism
- H+ + Nicotinate + 5-Phospho-alpha-D-ribose 1-diphosphate => Nicotinate D-ribonucleotide + Diphosphate in the cytosol. NAPRTase (EC 2.4.2.11), encoded by WP_057953260.1.

Other
- H+ + Ammonia <=> Ammonium in the cytosol. Ammomnium proton dissociation, spontaneous (no gene).

Biomass and maintenance functions
- ATP + H2O => ADP + H+ + Phosphate in the cytosol. Nucleoside-triphosphatase (ATP) (EC 3.6.4.9), encoded by WP_057952456.1 or WP_057953161.1 or WP_057953525.1.
- ATP + H2O => ADP + H+ + Phosphate in the cytosol. ATP maintenance requirement (EC 3.6.1.15, 3.6.1.3, 3.6.1.5), spontaneous (no gene).

Nitrate Reduction Pathway
- 5 H+ + Nitrite + 2 Ferredoxin (reduced form 4:2) => H2O + 2 Ferredoxin (oxidized form 4:2) + Hydroxylamine in the cytosol. Nitrite Reductase (hydroxylamine forming), no gene assigned.

Gluconeogenesis
- H+ + Pyruvate + Lipoamide => CO2 + S-Acetyldihydrolipoamide in the cytosol. Pyruvate dehydrogenase (lipoamide) (EC 1.2.4.1), encoded by WP_057952017.1.
- CoA + S-Acetyldihydrolipoamide <=> Acetyl-CoA + Dihydrolipoamide in the cytosol. Pyruvate dehydrogenase (dihydrolipoamide) reversible (EC 2.3.1.12), no gene assigned.

Respiration
- ATP + Diphosphate => ADP + Inorganic triphosphate in the cytosol. Polyphosphate kinase, encoded by WP_057953850.1.
- ATP + Phosphate => ADP + Diphosphate in the cytosol. Polyphosphate kinase, encoded by WP_057953850.1.

Redox Metabolism
- Hydrogen peroxide + Methanol => Formaldehyde + 2 H2O in the cytosol. Peroxidase (multiple substrates) (EC 1.11.1.7), encoded by WP_081421594.1.

Vitamin B6 metabolism
- O2 + Pyridoxine => Hydrogen peroxide + Pyridoxal in the cytosol. Pyridoxine oxidase (EC 1.4.3.5), encoded by WP_057954690.1.

Alternate Carbon source
- H2O + Raffinose => D-Fructose + Melibiose in the periplasm. Raffinose hydrolase (EC 3.2.1.26), no gene assigned.

Pentose and glucuronate interconversions
- H+ [extracellular space] + Ribitol [extracellular space] => H+ [cytosol] + Ribitol [cytosol]. Ribitol transport in via proton symporter, no gene assigned.
- NAD+ + Ribitol <=> H+ + NADH + D-Ribulose in the cytosol. Ribitol dehydrogenase (EC 1.1.1.56), no gene assigned.

Glycogen and sucrose metabolism
- D-Fructose 6-phosphate + UDPglucose => H+ + Sucrose 6-phosphate + UDP in the cytosol. Sucrose phosphate synthase (EC 2.4.1.14), encoded by WP_057951844.1.

Glyoxylate and dicarboxylate metabolism
- Glyoxylate + L-Serine <=> Glycine + Hydroxypyruvate in the cytosol. Serine-glyoxilate aminotransferase (EC 2.6.1.45), no gene assigned.

Lipopolysaccharide biosynthesis
- DTDP-L-rhamnose + NADP+ <=> DTDP-4-dehydro-6-deoxy-L-mannose + H+ + NADPH in the cytosol. DTDP-4-dehydrorhamnose reductase (EC 1.1.1.133), encoded by WP_057952566.1.

Cofactor and Prosthetic Group Metabolism
- Hydrogen peroxide + Reduced thioredoxin => 2 H2O + Oxidized thioredoxin in the cytosol. Hydrogen peroxide reductase (thioredoxin) (EC 1.11.1.16), encoded by (WP_057953510.1 and WP_057953938.1) or (WP_057953938.1 and WP_057954071.1).

Xylan Metabolism
- H2O + Xylan (12 backbone units, 3 glcur side chain) => Xylan (4 backbone units, 1 glcur side chain) + Xylan (8 backbone units, 2 glcur side chain) in the extracellular space. Xylanase (endo-acting) (extracellular), encoded by WP_057953811.1.
- H2O + Xylan (8 backbone units, 2 glcur side chain) => 2 Xylan (4 backbone units, 1 glcur side chain) in the extracellular space. Xylanase (endo-acting) (extracellular), encoded by WP_057953811.1.